Phospholipid metabolism in Janibacter alkaliphilus

Class: Lipid metabolism. Proteins placed by automatic annotation (unreviewed entries).

Other members. Genes: BJY28_002985 (A0A852X681), BJY28_002539 (A0A852X994)
